Organism: Lonicera japonica
Source: MapMan bin assignment (PLAZA 5.0)

Genes assigned to this bin (3):
- Lju1987C0T0
- Lju50C0T2
- Lj1A574T25

MapMan bin: Secondary metabolism > terpenoids > mevalonate pathway > isopentenyl diphosphate isomerase
Identifier: 9.1.1.7
Parent bin: Secondary metabolism > terpenoids > mevalonate pathway
